Pathway: MAPK signaling pathway - fly - Callithrix jacchus (white-tufted-ear marmoset)
KEGG pathway cjc04013
Organism: Callithrix jacchus (white-tufted-ear marmoset) (Eukaryotes > Animals > Mammals > Primates)
Genes are placed on KEGG's reference pathway by orthology. The organism may not use every step.
Class: Environmental Information Processing > Signal transduction

The mitogen-activated protein kinase (MAPK) signaling cascades that are highly conserved from yeast to mammals use protein phosphorylation to convey signals intracellularly, and play a crucial role in mitosis, apoptosis, motility and metabolism. In fruit fly, three major classes of MAPK pathways have been distinguished with little or no redundancy, including extracellular signal-regulated kinase (ERK) / Rolled, c-Jun N-terminal kinase (JNK) / Bsk, and p38 kinase. Signals from growth factors or mitogens are dominantly transduced by the ERK pathway, whereas the JNK and p38 pathways are activated mostly by environmental stresses. The MAPK signaling cascades are typically linked to regulation of gene expression, because transcription factors are often the targets of regulatory phosphorylation events.

Interactions and regulation (reference wiring, genes placed by orthology):
* Key: -> activation, -| inhibition, => induced expression, =| repressed expression, --- binding, -+- dissociation, ..> indirect effect, -/- lost interaction, ... state change.
* EGFR -> SHC1
* SHC1 -> SOS2/SOS1
* SOS2/SOS1 -> KRAS
* KRAS -> BRAF
* BRAF --- YWHAQ group (YWHAQ, YWHAB, YWHAZ, 100408751 [YWHAB_Q_Z], 118143745 [YWHAB_Q_Z])
* BRAF phosphorylates MAP2K1
* MAP2K1 phosphorylates MAPK1/MAPK3
* MAPK1/MAPK3 -| CIC; TLE7 group (TLE7, TLE1, TLE4, TLE3, TLE2, TLE6, 118147793 [GRO]); ETV6/ETV7 (phosphorylation)
* MAPK1/MAPK3 phosphorylates ETS1
* ETS1 => PROX1
* TLE7 group =| NR2E1
* CIC =| NR2E1
* ETV6/ETV7 =| PROX1
* RASA1 -| KRAS
* ROS1 -> GRB2; PTPN11
* GRB2 -> SOS2/SOS1
* PTPN11 -> GRB2
* SPRY2 -| GRB2
* SPRY2 -> RASA3
* RASA3 -| KRAS
* PPP2CB/PPP2CA dephosphorylates KSR2 and BRAF
* KSR2 --- YWHAQ group
* CNKSR2 -> BRAF
* CNKSR2 --- SAMD12/SAMD10
* IPO7 -> MAPK1/MAPK3
* XPO1 -| ETV6/ETV7
* SIAH1/118150617 [SIAH1] --- TBL1X/TBL1XR1
* SIAH1/118150617 [SIAH1] -> UBE2D2 group (UBE2D2, UBE2D4, UBE2D3, UBE2D1)
* FRK phosphorylates DOK2
* SRC phosphorylates DOK2
* TEC phosphorylates DOK2
* RREB1 -| JUN
* JUN => BMP4; PFN4 group (PFN4, PFN1, PFN2, PFN3); DUSP10
* DUSP10 -| MAPK9/MAPK10/MAPK8 (dephosphorylation)
* MAPK9/MAPK10/MAPK8 phosphorylates JUN
* MAPK9/MAPK10/MAPK8 -| ETV6/ETV7 (phosphorylation)
* ETV6/ETV7 =| BMP4; PFN4 group; DUSP10
* RAC1/100895294 [RAC1] -> TNIK; MAP3K9
* TNIK phosphorylates MAP3K9 and MAP3K7
* TNIK --- TRAF6
* TRAF6 --- MAP3K7
* MAP3K7 phosphorylates MAP2K7 and MAP2K4
* MAP2K4 phosphorylates MAPK9/MAPK10/MAPK8
* MAP2K7 phosphorylates MAPK9/MAPK10/MAPK8
* MAP3K9 phosphorylates MAP2K7
* PPM1B -| MAP3K9; MAP3K7 (dephosphorylation)
* STRN/STRN4/STRN3 --- MAPK9/MAPK10/MAPK8; MAP2K7; JUN
* CYLD -> TRAF6
* TAB2 --- TRAF6; MAP3K7
* MAP3K4 phosphorylates MAP2K3
* MAP2K3 phosphorylates MAPK11 group (MAPK11, MAPK12, MAPK14, MAPK13)
* MAPK11 group phosphorylates ATF2 and MEF2A
* MAPK11 group => TBX2 (indirect effect)
* ATF2 => DUOX2/DUOX1
* MEF2A => SOD2
* MAP3K5 phosphorylates MAP2K3
* MAP3K7 phosphorylates MAP2K3
* MAP3K9 phosphorylates MAP2K3
* BMP4 -> BMPR1B
* BMPR1B ..> MAPK11 group

Genes:
* ETS1 (100411213): protein C-ets-1 isoform X6 [K02678]
* SOS2 (100410124): son of sevenless homolog 2 isoform X1 [K03099]
* SOS1 (100414931): son of sevenless homolog 1 isoform X1 [K03099]
* TRAF6 (100395364): TNF receptor-associated factor 6 isoform X2 [K03175; EC 2.3.2.27]
* ETV6 (100392211): transcription factor ETV6 isoform X2 [K03211]
* ETV7 (100415450): transcription factor ETV7 isoform X2 [K03211]
* RASA1 (100415187): ras GTPase-activating protein 1 isoform X1 [K04352]
* EGFR (100412158): epidermal growth factor receptor isoform X1 [K04361; EC 2.7.10.1]
* GRB2 (100395682): growth factor receptor-bound protein 2 [K04364]
* BRAF (100403091): serine/threonine-protein kinase B-raf isoform X2 [K04365; EC 2.7.11.1]
* MAP2K1 (100387394): dual specificity mitogen-activated protein kinase kinase 1 isoform X1 [K04368; EC 2.7.12.2]
* MAPK1 (100400700): mitogen-activated protein kinase 1 [K04371; EC 2.7.11.24]
* MAPK3 (100404815): mitogen-activated protein kinase 3 [K04371; EC 2.7.11.24]
* PPP2CB (100395261): serine/threonine-protein phosphatase 2A catalytic subunit beta isoform [K04382; EC 3.1.3.16]
* PPP2CA (100398536): serine/threonine-protein phosphatase 2A catalytic subunit alpha isoform [K04382; EC 3.1.3.16]
* RAC1 (100404109): ras-related C3 botulinum toxin substrate 1 isoform X1 [K04392]
* 100895294: LOW QUALITY PROTEIN: ras-related C3 botulinum toxin substrate 1-like [K04392]
* TAB2 (100414129): TGF-beta-activated kinase 1 and MAP3K7-binding protein 2 isoform X1 [K04404]
* MAP3K9 (100385131): mitogen-activated protein kinase kinase kinase 9 [K04417; EC 2.7.11.25]
* MAP3K5 (100406322): mitogen-activated protein kinase kinase kinase 5 isoform X2 [K04426; EC 2.7.11.25]
* MAP3K7 (100403175): mitogen-activated protein kinase kinase kinase 7 isoform X1 [K04427; EC 2.7.11.25]
* MAP3K4 (100413660): mitogen-activated protein kinase kinase kinase 4 isoform X3 [K04428; EC 2.7.11.25]
* MAP2K4 (100386168): dual specificity mitogen-activated protein kinase kinase 4 isoform X2 [K04430; EC 2.7.12.2]
* MAP2K7 (100412930): dual specificity mitogen-activated protein kinase kinase 7 isoform X1 [K04431; EC 2.7.12.2]
* MAP2K3 (100398593): dual specificity mitogen-activated protein kinase kinase 3 isoform X2 [K04432; EC 2.7.12.2]
* MAPK9 (100387686): mitogen-activated protein kinase 9 isoform X1 [K04440; EC 2.7.11.24]
* MAPK10 (100390109): mitogen-activated protein kinase 10 isoform X7 [K04440; EC 2.7.11.24]
* MAPK8 (100392721): mitogen-activated protein kinase 8 isoform X1 [K04440; EC 2.7.11.24]
* MAPK11 (100396611): mitogen-activated protein kinase 11 [K04441; EC 2.7.11.24]
* MAPK12 (100396967): mitogen-activated protein kinase 12 [K04441; EC 2.7.11.24]
* MAPK14 (100404377): mitogen-activated protein kinase 14 isoform X2 [K04441; EC 2.7.11.24]
* MAPK13 (100405093): mitogen-activated protein kinase 13 isoform X1 [K04441; EC 2.7.11.24]
* JUN (100400411): transcription factor Jun [K04448]
* ATF2 (100414156): cyclic AMP-dependent transcription factor ATF-2 [K04450]
* PPM1B (100401809): protein phosphatase 1B isoform X1 [K04461; EC 3.1.3.16]
* TLE7 (100395786): transducin-like enhancer protein 7 [K04497]
* TLE1 (100399733): transducin-like enhancer protein 1 isoform X6 [K04497]
* TLE4 (100400817): transducin-like enhancer protein 4 isoform X1 [K04497]
* TLE3 (100404438): transducin-like enhancer protein 3 isoform X1 [K04497]
* TLE2 (100404577): transducin-like enhancer protein 2 isoform X1 [K04497]
* 118147793: groucho [K04497]
* TLE6 (128930445): transducin-like enhancer protein 6 isoform X1 [K04497]
* SIAH1 (100397231): E3 ubiquitin-protein ligase SIAH1 isoform X1 [K04506; EC 2.3.2.27]
* 118150617: E3 ubiquitin-protein ligase SIAH1A-like [K04506; EC 2.3.2.27]
* TBL1X (100386286): F-box-like/WD repeat-containing protein TBL1X isoform X1 [K04508]
* TBL1XR1 (100391895): F-box-like/WD repeat-containing protein TBL1XR1 isoform X1 [K04508]
* SOD2 (100410185): superoxide dismutase [Mn], mitochondrial [K04564; EC 1.15.1.1]
* BMP4 (100398270): bone morphogenetic protein 4 isoform X1 [K04662]
* ROS1 (100413897): proto-oncogene tyrosine-protein kinase ROS isoform X1 [K05088; EC 2.7.10.1]
* SRC (100386165): proto-oncogene tyrosine-protein kinase Src isoform X1 [K05704; EC 2.7.10.2]
* PFN4 (100386114): profilin-4 [K05759]
* PFN1 (100395089): profilin-1 [K05759]
* PFN2 (100404606): profilin-2 isoform X1 [K05759]
* PFN3 (100413264): profilin-3 [K05759]
* SHC1 (100390337): SHC-transforming protein 1 isoform X5 [K06279]
* UBE2D2 (100391529): ubiquitin-conjugating enzyme E2 D2 isoform X4 [K06689; EC 2.3.2.23]
* UBE2D4 (100406485): ubiquitin-conjugating enzyme E2 D4 isoform X2 [K06689; EC 2.3.2.23]
* UBE2D3 (100413040): ubiquitin-conjugating enzyme E2 D3 isoform X2 [K06689; EC 2.3.2.23]
* UBE2D1 (100414688): ubiquitin-conjugating enzyme E2 D1 isoform X1 [K06689; EC 2.3.2.23]
* PTPN11 (100414905): tyrosine-protein phosphatase non-receptor type 11 isoform X3 [K07293; EC 3.1.3.48]
* TEC (100396860): tyrosine-protein kinase Tec isoform X1 [K07364; EC 2.7.10.2]
* KRAS (118144179): GTPase KRas isoform X2 [K07827]
* NR2E1 (100387600): nuclear receptor subfamily 2 group E member 1 [K08545]
* CYLD (100407645): ubiquitin carboxyl-terminal hydrolase CYLD [K08601; EC 3.4.19.12]
* TNIK (100393247): TRAF2 and NCK-interacting protein kinase isoform X1 [K08840; EC 2.7.11.1]
* FRK (100403046): tyrosine-protein kinase FRK [K08892; EC 2.7.10.2]
* MEF2A (100399429): myocyte-specific enhancer factor 2A isoform X6 [K09260]
* TBX2 (100411884): LOW QUALITY PROTEIN: T-box transcription factor TBX2 [K10176]
* RASA3 (100415408): ras GTPase-activating protein 3 isoform X2 [K12380]
* DUOX2 (100387872): dual oxidase 2 isoform X1 [K13411; EC 1.6.3.1, 1.11.1.-]
* DUOX1 (100406741): dual oxidase 1 isoform X7 [K13411; EC 1.6.3.1, 1.11.1.-]
* BMPR1B (100397724): bone morphogenetic protein receptor type-1B isoform X1 [K13578; EC 2.7.11.30]
* XPO1 (100410392): exportin-1 isoform X1 [K14290]
* YWHAQ (100405784): 14-3-3 protein theta [K16197]
* YWHAB (100405841): 14-3-3 protein beta/alpha [K16197]
* 100408751: 14-3-3 protein theta-like [K16197]
* YWHAZ (100411134): 14-3-3 protein zeta/delta [K16197]
* 118143745: 14-3-3 protein zeta/delta-like [K16197]
* SPRY2 (100409423): protein sprouty homolog 2 [K17383]
* CNKSR2 (100410686): connector enhancer of kinase suppressor of ras 2 isoform X1 [K17536]
* STRN (100400335): striatin isoform X2 [K17608]
* STRN4 (100407903): striatin-4 isoform X1 [K17608]
* STRN3 (100414430): striatin-3 isoform X3 [K17608]
* KSR2 (100399468): kinase suppressor of Ras 2 isoform X1 [K18529; EC 2.7.11.1]
* RREB1 (100400368): ras-responsive element-binding protein 1 isoform X1 [K20210]
* PROX1 (100404369): prospero homeobox protein 1 isoform X1 [K20211]
* DUSP10 (100411494): dual specificity protein phosphatase 10 [K20216; EC 3.1.3.16, 3.1.3.48]
* IPO7 (100411453): importin-7 isoform X1 [K20223]
* CIC (100414495): protein capicua homolog isoform X6 [K20225]
* DOK2 (100390191): docking protein 2 isoform X1 [K20234]
* SAMD12 (100400113): sterile alpha motif domain-containing protein 10/12 [K28209]
* SAMD10 (103792999): sterile alpha motif domain-containing protein 10/12 [K28209]
